Organism: Arabis alpina
Source: PlantRegMap (part 2 of 3)
Method: promoter scan with the factor's binding motif, no further support

Genes with the motif in their promoter, continued:
AALP_AA1G049000, AALP_AA3G042900, AALP_AA1G019400, AALP_AA8G138700, AALP_AA8G510700, AALP_AAs65178U000300, AALP_AA7G226800, AALP_AA4G081400, AALP_AA7G071900, AALP_AA1G057700, AALP_AAs50902U000700, AALP_AA3G149500, AALP_AA6G050300, AALP_AA1G296900, AALP_AA4G203400, AALP_AA1G225800, AALP_AA6G131000, AALP_AA2G241400, AALP_AA7G113500, AALP_AAs42616U000100, AALP_AA3G281700, AALP_AAs63180U000100, AALP_AA3G252900, AALP_AA1G084800, AALP_AA7G134700,
AALP_AA8G046000, AALP_AA6G151800, AALP_AA3G371100, AALP_AA3G371000, AALP_AA7G088500, AALP_AA5G267300, AALP_AA3G307200, AALP_AA8G382900, AALP_AA2G127700, AALP_AA1G331800, AALP_AA3G325800, AALP_AA3G207400, AALP_AA7G154300, AALP_AA8G268000, AALP_AAs69811U000200, AALP_AA8G077800, AALP_AA2G076700, AALP_AA1G339300, AALP_AA5G079000, AALP_AA6G063100, AALP_AA8G283400, AALP_AA2G122100, AALP_AA8G461800, AALP_AA2G069200, AALP_AA6G280100,
AALP_AA3G262600, AALP_AAs67825U000100, AALP_AA3G309200, AALP_AAs62659U000200, AALP_AA7G269300, AALP_AA3G317000, AALP_AAs47157U000100, AALP_AA4G157200, AALP_AA3G059400, AALP_AA6G073100, AALP_AA8G145200, AALP_AA4G116900, AALP_AA5G261300, AALP_AA4G053400, AALP_AA8G008800, AALP_AA2G197700, AALP_AA5G269700, AALP_AA3G254500, AALP_AA2G119900, AALP_AA2G126900, AALP_AA7G136800, AALP_AA3G329900, AALP_AA7G079400, AALP_AA1G286400, AALP_AA6G256000,
AALP_AA8G115900, AALP_AA3G166800, AALP_AAs74768U000100, AALP_AA4G151100, AALP_AA4G138400, AALP_AA5G158400, AALP_AA1G212500, AALP_AA5G193400, AALP_AA7G132300, AALP_AA8G217600, AALP_AA6G012500, AALP_AA8G224700, AALP_AA7G231700, AALP_AA4G180600, AALP_AA2G207900, AALP_AAs63255U000100, AALP_AA8G082200, AALP_AA7G119600, AALP_AA2G165000, AALP_AA2G115100, AALP_AAs43197U000100, AALP_AA6G294500, AALP_AA3G025900, AALP_AA7G274400, AALP_AAs42539U000100,
AALP_AA5G043300, AALP_AA8G124500, AALP_AA6G357000, AALP_AA5G169500, AALP_AA8G461200, AALP_AA7G036900, AALP_AAs50850U000200, AALP_AA3G291200, SPL4, AALP_AA8G300800, AALP_AA8G066000, AALP_AA8G369500, AALP_AA8G515300, AALP_AA5G102200, AALP_AA1G076700, AALP_AA8G109600, AALP_AA6G011000, AALP_AAs74477U000200, AALP_AA6G089900, AALP_AA8G460700, AALP_AA3G178500, AALP_AA8G389500, AALP_AA1G143800, AALP_AA3G069500, AALP_AA3G067800,
AALP_AA8G150900, AALP_AA3G322700, AALP_AA8G493600, AALP_AA7G049600, AALP_AAs69640U000100, AALP_AA8G340400, AALP_AA5G115600, AALP_AA3G340100, AALP_AA4G066500, AALP_AA2G138100, AALP_AA8G450600, AALP_AA8G393400, AALP_AA6G068400, AALP_AAs51224U000100, AALP_AA1G251900, AALP_AA2G136000, AALP_AA6G096400, AALP_AA5G003500, AALP_AA8G224400, AALP_AA1G280400, AALP_AA7G210000, AALP_AA3G149100, AALP_AA8G175500, AALP_AAs62136U000100, AALP_AA6G176800,
AALP_AAs68488U000700, AALP_AA8G499200, AALP_AA6G299400, AALP_AA2G140500, AALP_AA1G036400, AALP_AA7G066500, AALP_AA6G104500, AALP_AA1G328100, AALP_AA3G252700, AALP_AA1G006400, AALP_AA3G038500, AALP_AA2G244600, AALP_AA7G039000, AALP_AA1G209000, AALP_AA4G241300, AALP_AA5G014900, AALP_AA8G187000, AALP_AA1G331700, AALP_AA6G058900, AALP_AA8G338600, AALP_AAs65934U000300, AALP_AA8G490700, AALP_AA4G059700, AALP_AAs59482U000400, AALP_AAs47561U000800,
AALP_AA1G127300, AALP_AA5G248600, AALP_AA4G108100, AALP_AA8G264600, AALP_AA8G120700, AALP_AA1G321400, AALP_AA1G304400, AALP_AA2G104200, AALP_AA3G313800, AALP_AA5G250700, AALP_AA5G016800, AALP_AA1G264700, AALP_AA8G433100, AALP_AA2G081500, AALP_AA8G332800, AALP_AA6G354400, AALP_AA1G275500, AALP_AA3G375500, AALP_AA6G276300, AALP_AA1G276000, AALP_AA4G105600, AALP_AA3G164400, AALP_AA3G359600, AALP_AA6G253200, AALP_AA8G251700,
AALP_AA8G503600, AALP_AA1G164900, AALP_AA1G289300, AALP_AA8G133600, AALP_AAs39015U000100, AALP_AA5G207800, AALP_AA3G089000, AALP_AA7G264500, AALP_AA4G134100, AALP_AA6G022700, AALP_AA4G034100, AALP_AA1G145400, AALP_AA6G309100, AALP_AA8G329500, AALP_AA1G117900, AALP_AA5G086200, AALP_AA4G238300, AALP_AA8G422600, AALP_AA5G226800, AALP_AA5G078900, AALP_AA6G263400, AALP_AA2G074600, AALP_AAs48274U000100, AALP_AA1G343300, AALP_AA2G114700,
AALP_AA8G136400, AALP_AA7G099100, AALP_AAs44435U000100, AALP_AA8G330000, AALP_AA5G144500, AALP_AA5G097700, AALP_AA6G084700, AALP_AA3G081800, AALP_AAs65865U000100, AALP_AA3G169000, AALP_AA7G074200, AALP_AA2G098300, AALP_AA8G436400, AALP_AA5G173200, AALP_AA6G081200, AALP_AA8G063400, AALP_AA1G104700, AALP_AA2G085500, AALP_AA5G005300, AALP_AA4G093700, AALP_AA7G030700, AALP_AA5G283700, AALP_AA2G041000, AALP_AA2G253500, AALP_AA5G293700,
AALP_AA5G183000, AALP_AA3G240900, AALP_AAs52007U000500, AALP_AA1G013100, AALP_AA8G373900, AALP_AA2G065400, AALP_AA7G125300, AALP_AA8G358900, AALP_AA7G154800, AALP_AAs61471U000100, AALP_AA4G216700, AALP_AA4G190100, AALP_AA5G234800, AALP_AA8G261700, AALP_AA5G186700, MED11, AALP_AA3G277500, AALP_AA8G302300, AALP_AA2G179900, AALP_AA3G059000, AALP_AA8G508900, AALP_AA8G043800, AALP_AA4G061800, AALP_AA2G249400, AALP_AA7G272300,
AALP_AA3G253300, AALP_AA7G057000, AALP_AA1G291300, AALP_AA2G026300, AALP_AA6G311900, AALP_AA5G044900, AALP_AAs45060U000100, AALP_AA8G218300, AALP_AA2G179600, AALP_AA3G312400, AALP_AA3G186500, AALP_AA8G414900, AALP_AA5G220100, AALP_AA8G344700, AALP_AA2G033600, AALP_AAs60861U000200, AALP_AA6G062100, AALP_AA6G066100, AALP_AA1G031800, AALP_AA2G096800, AALP_AA3G199900, AALP_AA5G118900, AALP_AA3G300700, AALP_AAs48252U000300, AALP_AA3G219700,
AALP_AA4G014000, AALP_AA7G016000, AALP_AA2G104100, AALP_AA2G008600, AALP_AA8G261500, AALP_AA3G156700, AALP_AAs74008U000300, AALP_AA5G106900, AALP_AAs47289U000500, AALP_AA3G199200, AALP_AA8G436800, AALP_AA3G168600, AALP_AA3G144500, AALP_AA6G241500, AALP_AA6G081600, AALP_AA1G066300, AALP_AA8G170900, AALP_AA5G240600, AALP_AA1G237100, AALP_AA8G318400, AALP_AA8G101800, AALP_AA1G235100, AALP_AA3G131400, AALP_AA1G164300, AALP_AAs58859U000100,
AALP_AA2G045400, AALP_AA5G153500, AALP_AA7G200100, AALP_AA2G075600, AALP_AA1G329300, AALP_AA8G267200, AALP_AAs65080U000100, AALP_AA5G200700, AALP_AA8G178600, AALP_AAs56901U000200, AALP_AA5G151600, AALP_AA8G164800, AALP_AA5G275800, AALP_AA6G198800, AALP_AAs58733U000100, AALP_AA7G167200, AALP_AA7G042700, AALP_AA1G343200, AALP_AA7G245700, AALP_AA7G146100, AALP_AAs69884U000100, AALP_AA6G325000, AALP_AA5G049500, AALP_AA8G347300, AALP_AA2G089500,
AALP_AA4G104900, AALP_AA8G129200, AALP_AA7G268500, AALP_AAs42893U000600, AALP_AA7G029200, AALP_AA1G140000, AALP_AA3G090000, AALP_AA3G319100, AALP_AA2G061800, AALP_AA6G001600, AALP_AA3G168800, AALP_AA6G148800, AALP_AA1G038000, AALP_AA4G218900, AALP_AA1G289700, AALP_AA5G287800, AALP_AA8G254600, AALP_AA7G071800, AALP_AA8G513900, AALP_AA4G006100, AALP_AA4G187100, AALP_AA1G106700, AALP_AA1G140100, AALP_AA3G267400, AALP_AA2G195000,
AALP_AAs67887U000200, AALP_AA8G362100, AALP_AA3G087600, AALP_AAs67532U000200, AALP_AA4G029100, AALP_AA6G010200, AALP_AA4G169600, AALP_AA4G208500, AALP_AA1G238400, AALP_AA3G161200, AALP_AA1G286800, AALP_AA3G130500, AALP_AA1G269600, AALP_AA1G270200, AALP_AAs65926U000300, AALP_AA1G237200, AALP_AA2G066900, AALP_AA2G216900, AALP_AA4G207900, AALP_AA6G261300, AALP_AA1G005000, AALP_AA4G191900, AALP_AA5G131800, AALP_AA5G166100, AALP_AA5G240500,
AALP_AA2G152800, AALP_AA7G063600, AALP_AA5G220300, AALP_AAs72290U000100, AALP_AA3G163800, AALP_AA7G232700, AALP_AA3G095100, AALP_AA5G255500, AALP_AAs60086U000200, AALP_AAs39041U000100, AALP_AA3G336700, AALP_AA3G325000, AALP_AA3G165900, AALP_AA3G142600, AALP_AA3G127200, AALP_AAs39079U000100, AALP_AA5G120400, AALP_AA8G058500, AALP_AA3G050400, AALP_AA6G346300, AALP_AA5G167400, AALP_AA3G006900, AALP_AA6G316700, AALP_AA3G294200, AALP_AA5G009800,
AALP_AA6G241600, AALP_AA4G000100, AALP_AA3G053500, AALP_AAs71926U000100, AALP_AA4G109200, AALP_AA6G011300, AALP_AA6G110000, AALP_AA1G111300, AALP_AA1G232400, AALP_AA3G139100, AALP_AA7G207400, AALP_AA1G211200, AALP_AA7G002900, AALP_AAs71129U000100, AALP_AA1G143700, AALP_AA1G324900, AALP_AA7G124600, AALP_AA8G349300, AALP_AA5G237200, AALP_AA8G160200, AALP_AAs59823U000400, AALP_AA4G170000, AALP_AA6G338400, AALP_AA2G208700, AALP_AA6G332800,
AALP_AA8G352700, AALP_AA6G177600, AALP_AA8G319000, AALP_AA4G233600, AALP_AA8G442900, AALP_AA1G157700, AALP_AAs74350U000500, AALP_AA1G126200, AALP_AA3G317300, AALP_AAs43016U000100, AALP_AA2G226600, AALP_AA2G245300, AALP_AA2G048000, AALP_AA5G043600, AALP_AA1G341900, AALP_AA3G362900, AALP_AA1G041800, AALP_AA8G312100, AALP_AA5G156200, AALP_AA5G292200, AALP_AA4G125800, AALP_AA6G014300, AALP_AA3G105300, AALP_AA8G018100, AALP_AA1G030000,
AALP_AA1G003900, AALP_AA2G224700, AALP_AA8G333600, AALP_AA8G233200, AALP_AA8G388900, AALP_AA5G028500, AALP_AA2G076300, AALP_AA6G053200, AALP_AA2G063800, AALP_AA1G261300, AALP_AA4G172700, AALP_AAs57819U000200, AALP_AA1G313300, AALP_AA3G310100, AALP_AA2G243000, AALP_AA4G071300, AALP_AA6G127600, AALP_AA1G024200, AALP_AA8G434000, AALP_AA7G271700, AALP_AA8G367000, AALP_AA3G281500, AALP_AA7G213700, AALP_AA8G073700, AALP_AA3G101200,
AALP_AA7G150200, AALP_AA6G353800, AALP_AAs67094U000100, AALP_AA5G132400, AALP_AA4G178700, AALP_AAs61898U000200, AALP_AA8G428100, AALP_AA7G184900, AALP_AA8G082000, AALP_AA5G071500, AALP_AA3G054800, AALP_AA1G166700, AALP_AA4G002700, AALP_AA5G189400, AALP_AA3G228700, AALP_AA8G436100, AALP_AA4G268200, AALP_AA8G046300, AALP_AA8G393900, AALP_AA8G449700, AALP_AA8G251400, AALP_AA2G247900, AALP_AA5G152200, AALP_AA4G255800, AALP_AA7G174300,
AALP_AA5G099700, AALP_AA7G061000, AALP_AA6G136200, AALP_AA1G041400, AALP_AA8G076700, AALP_AAs70636U001500, AALP_AA6G056400, AALP_AAs72355U000200, AALP_AA8G256100, AALP_AA8G396600, AALP_AA2G186000, AALP_AA5G050500, AALP_AA3G308400, AALP_AA6G072300, AALP_AAs55560U001600, AALP_AAs51353U000200, AALP_AA2G041600, AALP_AAs67435U000200, AALP_AA1G060600, AALP_AA4G112800, AALP_AA8G037200, AALP_AA4G022000, AALP_AA1G053800, AALP_AA6G013300, AALP_AA1G003600,
AALP_AAs46356U000100, AALP_AA3G349700, AALP_AA3G267000, AALP_AA8G332000, AALP_AA2G061500, AALP_AA3G329600, AALP_AA8G331100, AALP_AA1G111200, AALP_AA8G280500, AALP_AA3G207800, AALP_AA6G210700, AALP_AA5G057400, AALP_AA1G157100, AALP_AA6G079100, AALP_AA5G126300, AALP_AA8G031200, AALP_AA4G201600, AALP_AA8G370100, AALP_AA7G043100, AALP_AA8G273000, AALP_AA2G209500, AALP_AA6G265500, AALP_AA3G039600, AALP_AA7G151400, AALP_AA2G083800,
AALP_AA8G464500, AALP_AA8G161600, AALP_AA2G121800, AALP_AA6G220900, AALP_AA8G141600, AALP_AA7G027900, AALP_AA3G191000, AALP_AA7G166000, AALP_AA1G164000, AALP_AA3G105500, AALP_AA8G286200, AALP_AA2G249000, AALP_AAs70229U000100, AALP_AA7G046600, AALP_AA8G278400, AALP_AAs47660U000100, AALP_AA1G267600, AALP_AA1G206500, AALP_AA8G249200, AALP_AA7G250800, AALP_AA2G239700, AALP_AA1G159600, AALP_AA8G472900, AALP_AA3G233300, AALP_AAs64740U000100,
AALP_AA6G353400, AALP_AA6G317000, AALP_AA8G435600, AALP_AA5G081800, AALP_AA2G181900, AALP_AA8G324000, AALP_AA6G092600, AALP_AA8G461400, AALP_AA8G313400, AALP_AA3G171600, AALP_AA8G136800, AALP_AAs55975U000200, AALP_AA3G224100, AALP_AA7G139200, AALP_AA1G192700, AALP_AA6G172600, AALP_AA4G096700, MLO, AALP_AA5G163200, AALP_AA8G288000, AALP_AA2G134000, AALP_AAs62283U000200, AALP_AA7G074100, AALP_AAs55428U000400, AALP_AA2G166400,
AALP_AAs62920U000300, AALP_AA3G105200, AALP_AA3G288600, AALP_AA5G091600, AALP_AA3G038400, AALP_AA6G214400, AALP_AA1G232100, AALP_AA1G229100, AALP_AA7G012100, AALP_AA3G240100, AALP_AA8G261400, AALP_AA5G098800, AALP_AA6G152600, AALP_AAs42697U000100, AALP_AA3G080900, AALP_AA6G180700, AALP_AA8G158600, AALP_AA8G218700, AALP_AA4G081500, AALP_AA2G164900, AALP_AAs59400U000600, AALP_AA8G427800, AALP_AA6G174000, AALP_AA7G185200, AALP_AA3G188500,
AALP_AA3G093100, AALP_AA1G209200, AALP_AA7G086400, AALP_AA6G294300, AALP_AA8G312700, AALP_AA7G245100, AALP_AA7G217600, AALP_AA3G159200, AALP_AA4G097400, AALP_AA7G192400, AALP_AA7G264900, AALP_AA1G169000, AALP_AA5G111900, AALP_AA8G122500, AALP_AA3G017000, AALP_AA6G032800, AALP_AA7G149400, AALP_AA5G098500, AALP_AA5G033300, AALP_AA1G048700, AALP_AAs48400U000100, AALP_AA8G476100, AALP_AA5G172200, AALP_AA8G130200, AALP_AA7G162900,
AALP_AA5G243900, AALP_AA6G119200, AALP_AA3G344100, AALP_AA3G305400, AALP_AA3G243800, AALP_AA3G051800, AALP_AA2G206300, AALP_AA7G120400, AALP_AA5G031200, AALP_AA3G286200, AALP_AA5G108600, AALP_AA3G044400, AALP_AA3G334900, AALP_AA3G183600, AALP_AAs65882U000100, AALP_AA8G170800, AALP_AA7G085600, AALP_AA5G174600, AALP_AA4G153200, AALP_AA4G130600, AALP_AA8G030200, AALP_AA3G133400, AALP_AA6G142800, AALP_AA5G006400, AALP_AA3G066900,
AALP_AAs50848U000200, AALP_AA1G330900, AALP_AA8G098800, AALP_AA1G247800, AALP_AAs65364U000100, AALP_AA2G166800, AALP_AA4G252600, AALP_AA4G001000, AALP_AAs51418U000300, AALP_AA1G108000, AALP_AA6G083300, AALP_AA1G023900, AALP_AA3G318200, AALP_AA4G055600, AALP_AA2G261800, AALP_AA4G152600, AALP_AA3G072000, AALP_AA3G085200, AALP_AA8G496100, AALP_AA2G071600, AALP_AA2G002600, AALP_AA7G072500, AALP_AA1G108600, AALP_AA4G246600, AALP_AA3G201500,
AALP_AA7G080700, AALP_AA3G132800, AALP_AA7G133200, AALP_AA5G148200, AALP_AA4G187300, AALP_AA7G096400, AALP_AA8G252200, AALP_AA8G174500, AALP_AA8G420300, AALP_AA7G129100, AALP_AA4G165400, AALP_AA6G257300, AALP_AA1G310200, AALP_AA3G074400, AALP_AA3G306500, AALP_AA3G074700, AALP_AA6G069100, AALP_AA6G088600, AALP_AA3G110900, AALP_AA2G084000, AALP_AA6G024600, AALP_AA6G089600, AALP_AAs43532U000300, AALP_AA3G161000, AALP_AA3G158600,
AALP_AA4G246500, AALP_AA1G130300, AALP_AA3G050000, AALP_AA8G184800, AALP_AA1G323000, AALP_AA4G239800, AALP_AA4G214000, AALP_AA3G078600, AALP_AA3G257300, AALP_AA1G172900, AALP_AA1G166000, AALP_AA6G023000, AALP_AA7G056500, AALP_AA3G029000, AALP_AA5G030000, AALP_AA8G053600, AALP_AA7G270900, AALP_AA1G159700, AALP_AA3G182600, AALP_AA6G067200, AALP_AA5G127100, AALP_AA5G221100, AALP_AA8G012300, AALP_AA6G112700, AALP_AA8G230000,
AALP_AA3G105700, AALP_AA4G012000, AALP_AA5G146600, AALP_AA7G177100, AALP_AA3G149000, AALP_AA4G096000, AALP_AA1G263800, AALP_AA6G023400, AALP_AA6G278000, AALP_AA7G154500, AALP_AAs40079U000300, AALP_AA3G168900, AALP_AA2G097300, AALP_AA8G092200, AALP_AA2G143600, AALP_AA7G094400, AALP_AA3G350300, AALP_AA5G094700, AALP_AA3G044900, AALP_AA8G031400, AALP_AA1G034600, AALP_AA8G230800, AALP_AA3G137300, AALP_AA7G233100, AALP_AAs66786U000100,
AALP_AAs52747U000100, AALP_AA8G317200, AALP_AAs68745U000500, AALP_AA4G249300, AALP_AA1G347800, AALP_AA1G082400, AALP_AA8G060000, AALP_AA1G127800, AALP_AA3G045000, AALP_AA3G364400, AALP_AA4G183200, AALP_AA1G107100, AALP_AA6G052500, AALP_AA8G253100, AALP_AAs41751U000100, AALP_AA8G037900, AALP_AA4G122400, AALP_AA8G142400, AALP_AA2G040500, AALP_AA6G100900, AALP_AA1G350100, AALP_AA3G188700, AALP_AA6G215700, AALP_AA4G140100, AALP_AA2G185100,
AALP_AA2G039600, AALP_AA6G335400, AALP_AA8G212500, AALP_AA2G057000, AALP_AA1G241200, AALP_AA3G125200, AALP_AA5G264000, AALP_AAs74393U000100, AALP_AA8G402900, AALP_AA6G161100, AALP_AA8G266400, AALP_AA8G302200, AALP_AA2G112000, AALP_AA1G106400, AALP_AA3G086000, AALP_AA2G057300, AALP_AA3G031300, AALP_AA7G275200, AALP_AA8G401400, AALP_AA6G349900, AALP_AA3G191800, AALP_AA8G021100, AALP_AA8G254100, AALP_AA6G223300, AALP_AA4G237800,
AALP_AA2G109400, AALP_AAs66355U000100, AALP_AA6G024100, AALP_AA7G141100, AALP_AA3G007000, AALP_AA8G418400, AALP_AA1G142200, AALP_AA6G182900, AALP_AA1G203500, AALP_AA1G265500, AALP_AA3G350000, AALP_AA5G250000, AALP_AA8G073400, AALP_AA5G160200, AALP_AA8G246500, AALP_AA8G079500, AALP_AA1G243100, AALP_AA8G243700, AALP_AA8G340000, AALP_AA3G052500, AALP_AA8G036800, AALP_AA4G210500, AALP_AA1G233200, AALP_AAs47289U000300, AALP_AA4G266400,
AALP_AA3G303000, AALP_AA5G286100, AALP_AA6G054000, AALP_AAs66884U000200, AALP_AA1G110700, AALP_AA2G187300, AALP_AA3G101000, AALP_AA6G276000, AALP_AA7G221900, AALP_AA8G105300, AALP_AA1G286600, AALP_AA4G217300, AALP_AA6G116500, AALP_AA3G067000, AALP_AA1G012500, AALP_AA1G279600, AALP_AA5G054800, AALP_AA6G321300, AALP_AA3G112900, AALP_AA7G244000, AALP_AA5G080600, AALP_AA3G278300, AALP_AA8G460400, AALP_AA8G312800, AALP_AA1G291900,
AALP_AA8G106300, AALP_AA5G277900, AALP_AA4G164100, AALP_AA3G289900, AALP_AA4G007800, AALP_AA1G330200, AALP_AA6G025300, AALP_AA6G148600, AALP_AA3G100900, AALP_AA1G297400, AALP_AA7G060900, AALP_AA5G127300, AALP_AA7G223200, AALP_AA4G202700, AALP_AA3G363800, AALP_AA7G165800, AALP_AA2G181800, AALP_AA6G092900, AALP_AA8G179600, AALP_AA7G269700, AALP_AA6G263100, AALP_AA8G177000, AALP_AA6G170400, AALP_AA3G026000, AALP_AA8G423600,
AALP_AA4G140800, AALP_AA5G243100, AALP_AA2G070100, AALP_AA6G209700, AALP_AAs45790U000200, AALP_AA8G462100, AALP_AA8G295100, AALP_AA6G285500, AALP_AA6G283800, AALP_AA6G097900, AALP_AA7G126400, AALP_AA8G049700, AALP_AA8G002200, AALP_AA1G259200, AALP_AA7G083000, AALP_AA8G031800, AALP_AA3G135800, AALP_AA8G422800, AALP_AA8G429700, AALP_AA3G137900, AALP_AA4G015000, AALP_AA1G337300, AALP_AA3G116800, AALP_AA8G282900, AALP_AA7G248000,
AALP_AA2G219600, AALP_AA7G220000, AALP_AA5G157500, AALP_AA4G135600, AALP_AA5G292500, AALP_AA5G041200, AALP_AA1G344500, AALP_AA3G216700, AALP_AA8G371700, AALP_AA5G277100, AALP_AA2G087400, AALP_AAs45935U000100, AALP_AA4G144800, AALP_AA1G156600, AALP_AA4G269700, AALP_AA4G188600, AALP_AA3G137500, AALP_AA4G144200, AALP_AA1G232200, AALP_AA3G182100, AALP_AA7G022300, AALP_AA2G098600, AALP_AA6G318700, AALP_AA5G150200, AALP_AA8G342900,
AALP_AA5G248300, AALP_AAs60744U000200, AALP_AA8G383800, AALP_AA2G247600, AALP_AA2G101500, AALP_AA4G191200, AALP_AA8G460800, AALP_AA6G229500, AALP_AA1G032000, AALP_AA8G002800, AALP_AA2G017700, AALP_AA5G188900, AALP_AA6G196500, AALP_AA1G011300, AALP_AAs74022U000100, AALP_AA1G269300, AALP_AAs53210U000100, AALP_AA1G249100, AALP_AA4G209600, AALP_AA8G276400, AALP_AA2G026400, AALP_AA2G062400, AALP_AA8G292400, AALP_AA4G251900, AALP_AA8G447200,
AALP_AA4G257600, AALP_AA2G167300, AALP_AAs46448U000100, AALP_AA6G005700, AALP_AA1G053500, AALP_AA3G027900, AALP_AA7G146900, AALP_AA7G154200, AALP_AAs53620U000200, AALP_AA6G012800, AALP_AA3G248900, AALP_AA2G130100, AALP_AA5G078800, AALP_AA7G111900, AALP_AA8G306300, AALP_AA2G009000, AALP_AA1G137600, AALP_AAs63758U000100, AALP_AA6G322600, AALP_AA1G041600, AALP_AA1G041200, AALP_AA8G015400, AALP_AA6G187500, AALP_AA5G155800, AALP_AAs48870U000100,
AALP_AAs60861U000100, AALP_AA7G019400, AALP_AA4G054300, AALP_AA2G090900, AALP_AA8G269200, AALP_AA5G097000, AALP_AA3G163900, AALP_AAs66918U000900, AALP_AA3G057500, AALP_AA4G159700, AALP_AA6G243000, AALP_AA8G003400, AALP_AA8G003900, AALP_AA2G136900, AALP_AA4G161600, AALP_AA4G140900, AALP_AA3G073800, AALP_AA6G232800, AALP_AA5G197300, AALP_AAs75065U000300, AALP_AA7G046800, AALP_AA1G128800, AALP_AA1G199800, AALP_AA2G080000, AALP_AA1G061800,
AALP_AAs61615U000100, AALP_AA8G353900, AALP_AA1G243800, AALP_AA8G302500, AALP_AA7G118200, AALP_AA6G318500, AALP_AA4G181000, AALP_AA8G113200, AALP_AA2G157700, AALP_AA7G235100, AALP_AA3G056800, AALP_AA5G255200, AALP_AA5G228800, AALP_AAs50253U001000, AALP_AA8G493900, AALP_AA8G279500, AALP_AA5G181100, AALP_AAs60744U000300, AALP_AA3G218500, AALP_AAs66013U000100, AALP_AA5G020200, AALP_AA6G247200, AALP_AA4G249900, AALP_AA8G260900, AALP_AA1G161000,
AALP_AA8G148600, AALP_AA2G052900, AALP_AA2G029800, AALP_AA2G082800, AALP_AA8G326600, AALP_AA4G081300, AALP_AA4G179700, AALP_AA6G077700, AALP_AA3G137200, AALP_AA4G131200, AALP_AA3G335900, AALP_AA8G356300, AALP_AA8G318300, AALP_AA2G030600, AALP_AA4G110900, AALP_AA5G134400, AALP_AA1G009500, AALP_AA7G134000, AALP_AA8G248500, AALP_AAs59235U000300, AALP_AA4G263500, AALP_AA2G016300, AALP_AA8G514800, AALP_AA5G112100, AALP_AA2G250700,
AALP_AA8G202000, AALP_AAs50181U000100, AALP_AA4G221500, AALP_AA6G122900, AALP_AA6G148400, AALP_AA7G103800, AALP_AA8G118200, AALP_AA3G071000, AALP_AA1G251600, AALP_AAs67532U001300, AALP_AA6G177400, AALP_AA3G054700, AALP_AA8G213700, AALP_AAs73359U000200, AALP_AA5G148900, AALP_AA4G168300, AALP_AA1G193600, AALP_AA8G186200, AALP_AA1G102300, AALP_AA8G353400, AALP_AA1G336200, AALP_AA2G088600, AALP_AA2G149900, AALP_AA3G342000, AALP_AAs60861U000400,
AALP_AA6G206100, AALP_AAs60313U000100, AALP_AA6G175100, AALP_AA8G334800, CYN, AALP_AA7G052300, AALP_AA6G223400, AALP_AA6G028000, AALP_AA8G305900, AALP_AA4G235800, AALP_AAs68745U000800, AALP_AA1G332800, AALP_AA5G142500, AALP_AA8G369300, AALP_AA7G011700, AALP_AA6G051800, AALP_AAs41097U000200, AALP_AA3G218600, AALP_AA3G190300, AALP_AA3G092800, AALP_AA6G360700, AALP_AA3G203700, AALP_AA2G099900, AALP_AA6G242700, AALP_AA3G052300,
AALP_AA8G260200, AALP_AA3G291600, AALP_AA2G039400, AALP_AA6G359700, AALP_AA8G189000, AALP_AA7G055800, AALP_AA3G230000, AALP_AA2G208500, AALP_AA6G200100, AALP_AA7G154900, AALP_AA7G248800, AALP_AA2G150400, AALP_AA4G067300, AALP_AA5G181200, AALP_AAs65278U000100, AALP_AA8G186800, AALP_AA1G333700, AALP_AA5G173300, AALP_AAs45229U000100, AALP_AA4G087400, AALP_AA4G215800, AALP_AA8G169900, AALP_AA3G376000, AALP_AA6G150900, AALP_AA3G191300,
AALP_AA8G306400, AALP_AA5G079800, AALP_AA1G236800, AALP_AA8G198300, AALP_AA2G045300, AALP_AA8G048600, AALP_AA5G019700, AALP_AA3G180900, AALP_AA7G213500, AALP_AA3G260200, AALP_AA4G193600, AALP_AA7G191300, AALP_AA6G145400, AALP_AA6G227700, AALP_AA4G209700, AALP_AA8G497400, AALP_AA6G224600, AALP_AA7G178100, AALP_AA3G177600, AALP_AA5G115000, AALP_AA7G230700, AALP_AA8G349700, AALP_AA2G117600, AALP_AA1G019100, AALP_AAs50016U000300,
AALP_AA1G008800, AALP_AA1G111900, AALP_AA3G202300, AALP_AA6G210300, AALP_AAs41929U000300, AALP_AA8G052400, AALP_AAs43195U000100, AALP_AA3G140000, AALP_AA6G326800, AALP_AA6G298900, AALP_AA8G111100, AALP_AA4G083600, AALP_AA8G269300, AALP_AA3G110500, AALP_AA8G009100, AALP_AA4G104500, AALP_AA7G172700, AALP_AAs48765U000400, AALP_AA5G006600, AALP_AA8G378000, AALP_AA7G053900, AALP_AA7G024500, AALP_AAs45078U000700, AALP_AA5G144000, AALP_AA5G066900,
AALP_AA2G150200, AALP_AA3G275500, AALP_AA1G031300, AALP_AA3G080500, AALP_AA7G137100, AALP_AA6G217400, AALP_AA6G129500, AALP_AA2G252800, AALP_AA6G130500, AALP_AA5G192000, AALP_AA8G375300, AALP_AA6G286400, AALP_AA5G056400, AALP_AA6G237300, AALP_AA3G313900, AALP_AA4G123100, AALP_AA6G285700, AALP_AA3G370800, AALP_AA8G247900, AALP_AA5G052500, AALP_AA8G358400, AALP_AA8G246100, AALP_AA2G196100, AALP_AA1G090300, AALP_AA6G360300

Regulon: AALP_AA5G126000 targets
